L-phenylalanine degradation in Rhodococcus equi 103S

Class: Amino-acid degradation. Proteins placed by automatic annotation (unreviewed entries).

Other members. Genes: REQ_44250 (A0A3S5YCV1)
